RAB21
Organism: Homo sapiens
Evidence: text mining, prediction, high-throughput screens or automatic expansion of pathway diagrams; not curated as such by hand
Identifier: Q9UL25
Protein name: Ras-related protein Rab-21

Text-mined or predicted regulation:
Transcription factors without a cited paper, each regulates transcription of RAB21: CEBPA, CTCF, EGR1, ESR1, ETS1, FOXA1, GATA2, GATA3, RUNX1, SOX2, SPI1 [PAZAR, DoRothEA confidence D]; HMBOX1, ZNF274 [ReMap, DoRothEA confidence D]; MITF [HOCOMOCO, PAZAR, DoRothEA confidence C]; USF1 [ENCODE-proximal]